DNA replication - Mycoplasma miroungirhinis
KEGG pathway mmio03030
Organism: Mycoplasma miroungirhinis (Prokaryotes > Bacteria > Mycoplasmatota > Mycoplasma)
The steps and any description are KEGG's general ones. This genome's genes are matched to them by orthology.
Only part of this genome's gene assignments is listed here.
Class: Genetic Information Processing > Replication and repair

[Genes]
  ligA (HLA92_01395): DNA ligase (NAD+) [K01972; EC 6.5.1.2]
  dnaB (HLA92_03200): replicative DNA helicase [K02314; EC 5.6.2.3]
  dnaG (HLA92_00930): DNA primase [K02316; EC 2.7.7.101]
  dnaE (HLA92_01360): DNA polymerase III subunit alpha [K02337; EC 2.7.7.7]
  dnaN (HLA92_02465): DNA polymerase III subunit beta [K02338; EC 2.7.7.7]
  dnaX (HLA92_01320): DNA polymerase III subunit gamma/tau [K02343; EC 2.7.7.7]
